TRNA-queuosine biosynthesis in Acetobacter fabarum

Class: tRNA modification. Proteins placed by automatic annotation (unreviewed entries).

Member: preQ1 synthase (EC 1.7.1.13). Genes: queF (B8X00_11055, A0A269XVU6)
  7-aminomethyl-7-carbaguanine + 2 NADP(+) = 7-cyano-7-carbaguanine + 2 NADPH + 3 H(+) [RHEA:13409]
Member: tRNA-guanosine(34) preQ1 transglycosylase (EC 2.4.2.29). Genes: tgt (B8X00_07055, A0A269XYF0)
  7-aminomethyl-7-carbaguanine + guanosine(34) in tRNA = 7-aminomethyl-7-carbaguanosine(34) in tRNA + guanine [RHEA:24104]
Member: S-adenosylmethionine:tRNA ribosyltransferase-isomerase (EC 2.4.99.17). Genes: queA (B8X00_07050, A0A269Y107)
  7-aminomethyl-7-carbaguanosine(34) in tRNA + S-adenosyl-L-methionine = epoxyqueuosine(34) in tRNA + adenine + L-methionine + 2 H(+) [RHEA:32155]
Member: epoxyqueuosine reductase (EC 1.17.99.6). Genes: queG (B8X00_07060, A0A269XYJ1)
  epoxyqueuosine(34) in tRNA + AH2 = queuosine(34) in tRNA + A + H2O [RHEA:32159]
